A KEGG organism pathway
Organism: Bradyrhizobium canariense (Prokaryotes > Bacteria > Alphaproteobacteria > Bradyrhizobium)
Derived from the reference map by orthology, which does not show that the pathway is active here.

[Reaction sequence 1]
1) D-Fructose 6-phosphate => D-Glucosamine 6-phosphate. L-Glutamine + D-Fructose 6-phosphate <=> L-Glutamate + D-Glucosamine 6-phosphate (R00768, EC 2.6.1.16). Catalysed by glutamine---fructose-6-phosphate transaminase (isomerizing): glmS (BcanWSM471_07415), glmS (BcanWSM471_20810).
2) D-Glucosamine 6-phosphate <=> alpha-D-Glucosamine 1-phosphate. alpha-D-Glucosamine 1-phosphate <=> D-Glucosamine 6-phosphate (R02060, EC 5.4.2.10). Catalysed by phosphoglucosamine mutase: glmM (BcanWSM471_32470).
3) alpha-D-Glucosamine 1-phosphate => N-Acetyl-alpha-D-glucosamine 1-phosphate. Acetyl-CoA + alpha-D-Glucosamine 1-phosphate <=> CoA + N-Acetyl-alpha-D-glucosamine 1-phosphate (R05332, EC 2.3.1.157). Catalysed by bifunctional UDP-N-acetylglucosamine pyrophosphorylase / glucosamine-1-phosphate N-acetyltransferase: glmU (BcanWSM471_20820).
4) N-Acetyl-alpha-D-glucosamine 1-phosphate => UDP-N-acetyl-alpha-D-glucosamine. UTP + N-Acetyl-alpha-D-glucosamine 1-phosphate <=> Diphosphate + UDP-N-acetyl-alpha-D-glucosamine (R00416, EC 2.7.7.23). Catalysed by bifunctional UDP-N-acetylglucosamine pyrophosphorylase / glucosamine-1-phosphate N-acetyltransferase: glmU.
5) UDP-N-acetyl-alpha-D-glucosamine => UDP-N-acetyl-3-(1-carboxyvinyl)-D-glucosamine. Phosphoenolpyruvate + UDP-N-acetyl-alpha-D-glucosamine <=> UDP-N-acetyl-3-(1-carboxyvinyl)-D-glucosamine + Orthophosphate (R00660, EC 2.5.1.7). Catalysed by UDP-N-acetylglucosamine 1-carboxyvinyltransferase: murA (BcanWSM471_00045).
6) UDP-N-acetyl-3-(1-carboxyvinyl)-D-glucosamine => UDP-N-acetylmuramate. UDP-N-acetylmuramate + NAD+ <=> UDP-N-acetyl-3-(1-carboxyvinyl)-D-glucosamine + NADH + H+ (R03191, EC 1.3.1.98). Catalysed by UDP-N-acetylmuramate dehydrogenase: murB (BcanWSM471_29035). Alternatively: UDP-N-acetylmuramate + NADP+ <=> UDP-N-acetyl-3-(1-carboxyvinyl)-D-glucosamine + NADPH + H+ (R03192, EC 1.3.1.98). Catalysed by UDP-N-acetylmuramate dehydrogenase: murB.

[Reaction sequence 2]
1) alpha-D-Glucose => alpha-D-Glucose 6-phosphate. ATP + alpha-D-Glucose <=> ADP + alpha-D-Glucose 6-phosphate (R01786, EC 2.7.1.2). Catalysed by glucokinase: glk (BcanWSM471_20565).
2) alpha-D-Glucose 6-phosphate <=> D-Glucose 1-phosphate. D-Glucose 1-phosphate <=> alpha-D-Glucose 6-phosphate (R00959, EC 5.4.2.2). Catalysed by phosphoglucomutase: pgm (BcanWSM471_10985); phosphomannomutase / phosphoglucomutase: BcanWSM471_03415.
3) D-Glucose 1-phosphate <=> UDP-glucose. UTP + D-Glucose 1-phosphate <=> Diphosphate + UDP-glucose (R00289, EC 2.7.7.9). Catalysed by UTP--glucose-1-phosphate uridylyltransferase: BcanWSM471_06290.

[Reaction sequence 3]
1) D-Fructose 6-phosphate <=> D-Mannose 6-phosphate. D-Mannose 6-phosphate <=> D-Fructose 6-phosphate (R00772, EC 5.3.1.8). Catalysed by mannose-6-phosphate isomerase: BcanWSM471_28715; mannose-1-phosphate guanylyltransferase / mannose-6-phosphate isomerase: BcanWSM471_10955, BcanWSM471_26255.
2) D-Mannose 6-phosphate <=> D-Mannose 1-phosphate (R01818, EC 5.4.2.8). Catalysed by phosphomannomutase / phosphoglucomutase: BcanWSM471_03415.
3) D-Mannose 1-phosphate <=> GDP-mannose. GTP + D-Mannose 1-phosphate <=> Diphosphate + GDP-mannose (R00885, EC 2.7.7.13). Catalysed by mannose-1-phosphate guanylyltransferase / mannose-6-phosphate isomerase: BcanWSM471_10955, BcanWSM471_26255.

[Reaction sequence 4]
1) UDP-glucose => UDP-glucuronate. UDP-glucose + H2O + 2 NAD+ <=> UDP-glucuronate + 2 NADH + 2 H+ (R00286, EC 1.1.1.22). Catalysed by UDPglucose 6-dehydrogenase: BcanWSM471_04850.
2) UDP-glucuronate <=> UDP-D-galacturonate (R01385, EC 5.1.3.6). Catalysed by UDP-glucuronate 4-epimerase: BcanWSM471_10950.

[Reaction sequence 5 (genes listed for only part of it)]
1) 1,6-Anhydro-N-acetyl-beta-muramate => N-Acetylmuramic acid 6-phosphate. ATP + 1,6-Anhydro-N-acetyl-beta-muramate + H2O <=> ADP + N-Acetylmuramic acid 6-phosphate (R12755, EC 2.7.1.170). Catalysed by anhydro-N-acetylmuramic acid kinase: BcanWSM471_18945.
2) N-Acetylmuramic acid 6-phosphate => N-Acetylmuramate. Reaction R11785. No gene is listed for this step.
3) N-Acetylmuramate => N-Acetylmuramic acid alpha-1-phosphate. N-Acetylmuramate + ATP <=> N-Acetylmuramic acid alpha-1-phosphate + ADP (R11024, EC 2.7.1.221). Catalysed by N-acetylmuramate 1-kinase: BcanWSM471_00585.
4) N-Acetylmuramic acid alpha-1-phosphate => UDP-N-acetylmuramate. N-Acetylmuramic acid alpha-1-phosphate + UTP <=> UDP-N-acetylmuramate + Diphosphate (R11025, EC 2.7.7.99). Catalysed by N-acetyl-alpha-D-muramate 1-phosphate uridylyltransferase: BcanWSM471_00595.

[Further reactions]
* UDP-glucuronate => UDP-D-xylose. UDP-glucuronate <=> UDP-D-xylose + CO2 (R01384, EC 4.1.1.35). Catalysed by UDP-glucuronate decarboxylase: BcanWSM471_27900.
* UDP-glucose <=> UDP-alpha-D-galactose (R00291, EC 5.1.3.2). Catalysed by UDP-glucose 4-epimerase: BcanWSM471_15660, BcanWSM471_24010, galE (BcanWSM471_26325).
* UDP-N-acetyl-alpha-D-glucosamine <=> UDP-N-acetyl-D-mannosamine (R00420, EC 5.1.3.14). Catalysed by UDP-N-acetylglucosamine 2-epimerase (non-hydrolysing): wecB (BcanWSM471_10875).
* N-Acetyl-D-glucosamine => N-Acetyl-alpha-D-glucosamine 1-phosphate. N-Acetyl-D-glucosamine + ATP <=> N-Acetyl-alpha-D-glucosamine 1-phosphate + ADP (R08968, EC 2.7.1.162, 2.7.1.-). Catalysed by N-acetylmuramate 1-kinase: BcanWSM471_00585.
* Chitobiose => N-Acetyl-D-glucosamine. Chitobiose + H2O <=> 2 N-Acetyl-D-glucosamine (R00022, EC 3.2.1.52). Catalysed by beta-N-acetylhexosaminidase: nagZ (BcanWSM471_21275), BcanWSM471_33475.
* alpha-D-Glucose 6-phosphate <=> beta-D-Fructose 6-phosphate (R02740, EC 5.3.1.9). Catalysed by transaldolase / glucose-6-phosphate isomerase: BcanWSM471_29815.
* alpha-D-Glucose 6-phosphate <=> D-Fructose 6-phosphate (R13199, EC 5.3.1.9). Catalysed by transaldolase / glucose-6-phosphate isomerase: BcanWSM471_29815.
* D-Glucose 1-phosphate <=> ADP-glucose. ATP + D-Glucose 1-phosphate <=> Diphosphate + ADP-glucose (R00948, EC 2.7.7.27). Catalysed by glucose-1-phosphate adenylyltransferase: glgC (BcanWSM471_28315).
* D-Glucose 1-phosphate => dTDP-glucose. dTTP + D-Glucose 1-phosphate <=> Diphosphate + dTDP-glucose (R02328, EC 2.7.7.24). Catalysed by glucose-1-phosphate thymidylyltransferase: rfbA (BcanWSM471_10295).
* D-Mannose => D-Mannose 6-phosphate. Protein N(pi)-phospho-L-histidine + D-Mannose <=> Protein histidine + D-Mannose 6-phosphate (R02630, EC 2.7.1.191). Catalysed by mannose PTS system EIIA component: BcanWSM471_04755.
* D-Fructose => D-Fructose 6-phosphate. ATP + D-Fructose <=> ADP + D-Fructose 6-phosphate (R00760, EC 2.7.1.4). Catalysed by fructokinase: BcanWSM471_15420.

This pathway is Amino sugar and nucleotide sugar metabolism - Bradyrhizobium canariense.
KEGG pathway bcan00520
Class: Metabolism > Glycan biosynthesis and metabolism

[Modules complete in this genome]
* UDP-Glc biosynthesis, Glc => UDP-Glc (M00549)
* UDP-GlcNAc biosynthesis, prokaryotes, Fru-6P => UDP-GlcNAc (M00909)
* UDP-MurNAc biosynthesis, Fru-6P => UDP-MurNAc (M00995)
* UDP-GlcA/GalA biosynthesis, UDP-Glc => UDP-GlcA => UDP-GalA (M00999)
* GDP-Man biosynthesis, Fru-6P => GDP-Man (M01000)
